Ribosome - Leptolinea sp. HRD-7
KEGG pathway lek03010
Organism: Leptolinea sp. HRD-7 (Prokaryotes > Bacteria > Chloroflexota > Leptolinea)
Derived from the reference map by orthology, which does not show that the pathway is active here.
Class: Genetic Information Processing > Translation

Genes
hrd7_19730: 30S ribosomal protein S1 [K02945]
hrd7_19440: 30S ribosomal protein S2 [K02967]
rpsC (hrd7_02190): 30S ribosomal protein S3 [K02982]
rpsD (hrd7_02010): 30S ribosomal protein S4 [K02986]
rpsE (hrd7_02090): 30S ribosomal protein S5 [K02988]
rpsF (hrd7_29410): 30S ribosomal protein S6 [K02990]
rpsG (hrd7_02290): 30S ribosomal protein S7 [K02992]
hrd7_02120: 30S ribosomal protein S8 [K02994]
rpsI (hrd7_01960): 30S ribosomal protein S9 [K02996]
rpsJ (hrd7_02260): 30S ribosomal protein S10 [K02946]
rpsK (hrd7_02020): 30S ribosomal protein S11 [K02948]
rpsL (hrd7_02300): 30S ribosomal protein S12 [K02950]
rpsM (hrd7_02030): 30S ribosomal protein S13 [K02952]
rpsO (hrd7_01730): 30S ribosomal protein S15 [K02956]
hrd7_30030: hypothetical protein [K02959]
rpsQ (hrd7_02160): 30S ribosomal protein S17 [K02961]
rpsR (hrd7_29430): 30S ribosomal protein S18 [K02963]
rpsS (hrd7_02210): 30S ribosomal protein S19 [K02965]
rpsT (hrd7_30920): 30S ribosomal protein S20 [K02968]
hrd7_11380: hypothetical protein [K02970]
rplA (hrd7_19030): 50S ribosomal protein L1 [K02863]
rplB (hrd7_02220): 50S ribosomal protein L2 [K02886]
rplC (hrd7_02250): 50S ribosomal protein L3 [K02906]
rplD (hrd7_02240): 50S ribosomal protein L4 [K02926]
rplE (hrd7_02130): 50S ribosomal protein L5 [K02931]
rplF (hrd7_02110): 50S ribosomal protein L6 [K02933]
rplL (hrd7_19050): 50S ribosomal protein L7/L12 [K02935]
rplK (hrd7_19020): 50S ribosomal protein L11 [K02867]
rplM (hrd7_01970): 50S ribosomal protein L13 [K02871]
rplN (hrd7_02150): 50S ribosomal protein L14 [K02874]
rplO (hrd7_02070): 50S ribosomal protein L15 [K02876]
rplP (hrd7_02180): 50S ribosomal protein L16 [K02878]
hrd7_01990: hypothetical protein [K02879]
rplR (hrd7_02100): 50S ribosomal protein L18 [K02881]
rplS (hrd7_19930): 50S ribosomal protein L19 [K02884]
rplT (hrd7_24890): 50S ribosomal protein L20 [K02887]
rplU (hrd7_31480): 50S ribosomal protein L21 [K02888]
rplV (hrd7_02200): 50S ribosomal protein L22 [K02890]
rplW (hrd7_02230): 50S ribosomal protein L23 [K02892]
rplX (hrd7_02140): 50S ribosomal protein L24 [K02895]
rpmA (hrd7_31470): 50S ribosomal protein L27 [K02899]
rpmC (hrd7_02170): 50S ribosomal protein L29 [K02904]
rpmD (hrd7_02080): 50S ribosomal protein L30 [K02907]
rpmF (hrd7_23070): 50S ribosomal protein L32 [K02911]
